# Sulfur metabolism - Longispora agrisoli K20-0274
KEGG pathway lon00920
Organism: Longispora agrisoli K20-0274
Genes are placed on KEGG's reference pathway by orthology. The organism may not use every step.
Only part of this genome's gene assignments is listed here.
Class: Metabolism > Energy metabolism

[Reactions]
Sulfate <=> Adenylyl sulfate. ATP + Sulfate <=> Diphosphate + Adenylyl sulfate (R00529, EC 2.7.7.4). Catalysed by sulfate adenylyltransferase subunit 2: cysD (R8Z50_33080).
